Molybdopterin biosynthesis in Desulfatibacillum aliphaticivorans AK-1

Genome GCF_000021905.1 (Thermodesulfobacteriota); 12 of 12 orthologous groups present.

- ModA, ABC-type molybdate transport system, periplasmic component (COG0725): DALK_RS18835 (WP_015948391.1, 265 aa), DALK_RS21050 (WP_015948818.1, 324 aa)
- ModB, ABC-type molybdate transport system, permease component (COG4149): DALK_RS18830 (WP_015948390.1, 233 aa)
- ModC, ABC-type molybdate transport system, ATPase component (COG4148): DALK_RS18825 (WP_015948389.1, 248 aa)
- MoaA, GTP 3',8-cyclase MoaA (COG2896; EC 4.1.99.22): DALK_RS14220 (WP_319792477.1, 338 aa)
  GTP + AH2 + S-adenosyl-L-methionine = (8S)-3',8-cyclo-7,8-dihydroguanosine 5'-triphosphate + 5'-deoxyadenosine + L-methionine + A + H(+)
- MoaC, Molybdenum cofactor biosynthesis enzyme MoaC (COG0315; EC 4.6.1.17): DALK_RS21315 (WP_015948869.1, 159 aa)
  (8S)-3',8-cyclo-7,8-dihydroguanosine 5'-triphosphate = cyclic pyranopterin phosphate + diphosphate
- MoaE, Molybdopterin synthase catalytic subunit MoaE (COG0314; EC 2.8.1.12): DALK_RS09170 (WP_012610907.1, 132 aa)
  2 [molybdopterin-synthase sulfur-carrier protein]-C-terminal-Gly-aminoethanethioate + cyclic pyranopterin phosphate + H2O = molybdopterin + 2 [molybdopterin-synthase sulfur-carrier protein]-C-terminal Gly-Gly + 2 H(+)
- MoaD, Molybdopterin synthase sulfur carrier subunit MoaD (COG1977; EC 2.8.1.12): DALK_RS01355 (WP_012609406.1, 79 aa)
  2 [molybdopterin-synthase sulfur-carrier protein]-C-terminal-Gly-aminoethanethioate + cyclic pyranopterin phosphate + H2O = molybdopterin + 2 [molybdopterin-synthase sulfur-carrier protein]-C-terminal Gly-Gly + 2 H(+)
- MobA, Molybdopterin-guanine dinucleotide biosynthesis protein A (COG0746; EC 2.7.7.77): DALK_RS21320 (WP_015948870.1, 213 aa)
  Mo-molybdopterin + GTP + H(+) = Mo-molybdopterin guanine dinucleotide + diphosphate
- MobB, Molybdopterin-guanine dinucleotide biosynthesis adapter protein (COG1763): DALK_RS15930 (WP_015947837.1, 190 aa), DALK_RS20600 (WP_015948730.1, 169 aa)
- ThiF, Molybdopterin biosynthesis adenylyltransferase (COG0476; EC 2.7.7.80): DALK_RS10280 (WP_043807477.1, 285 aa)
  [molybdopterin-synthase sulfur-carrier protein]-C-terminal Gly-Gly + ATP + H(+) = [molybdopterin-synthase sulfur-carrier protein]-C-terminal Gly-Gly-AMP + diphosphate
- MoeA, Molybdopterin Mo-transferase (COG0303; EC 2.10.1.1): DALK_RS00820 (WP_012609307.1, 545 aa), DALK_RS24130 (WP_015949412.1, 641 aa), DALK_RS24135 (WP_015949413.1, 410 aa)
  adenylyl-molybdopterin + molybdate = Mo-molybdopterin + AMP + H(+)
- MoaB, Molybdopterin adenylyltransferase MoaB/MogA (COG0521; EC 2.7.7.75): DALK_RS08050 (WP_012610688.1, 169 aa)
  molybdopterin + ATP + H(+) = adenylyl-molybdopterin + diphosphate
